One subsystem of EMBL GEMs Desulfobacter vibrioformis DSM 8776, a genome-scale metabolic model of Desulfobacter vibrioformis DSM 8776: 51 reactions and 23 genes.
The model file names no subsystems; reactions are grouped by the subsystem or pathway that their identifiers have in BiGG, VMH, KEGG or MetaCyc, so a group may be only a fragment of its pathway.

1. Acyl-CoA dehydrogenase (butanoyl-CoA), EC 1.3.99.3
   Butanoyl-CoA + FAD <=> Crotonoyl-CoA + FADH2  (cytosol)
   Genes: WP_035238989.1 or WP_035242511.1 or WP_035242547.1

2. 3-hydroxyacyl-CoA dehydratase (3-hydroxybutanoyl-CoA), EC 4.2.1.55
   (S)-3-Hydroxybutanoyl-CoA <=> Crotonoyl-CoA + H2O  (cytosol)
   Genes: WP_035236052.1 or WP_035237235.1 or WP_035237801.1 or WP_035241898.1

3. Acyl-CoA dehydrogenase (hexanoyl-CoA), EC 1.3.99.3
   FAD + Hexanoyl-CoA (n-C6:0CoA) <=> FADH2 + Trans-Hex-2-enoyl-CoA  (cytosol)
   Genes: WP_035238989.1 or WP_035242511.1 or WP_035242547.1

4. 3-hydroxyacyl-CoA dehydratase (3-hydroxyhexanoyl-CoA), EC 4.2.1.74
   (S)-3-Hydroxyhexanoyl-CoA <=> H2O + Trans-Hex-2-enoyl-CoA  (cytosol)
   Genes: WP_035236052.1 or WP_035237235.1 or WP_035237801.1 or WP_035241898.1

5. Acyl-CoA dehydrogenase (octanoyl-CoA), EC 1.3.99.3
   FAD + Octanoyl-CoA (n-C8:0CoA) <=> FADH2 + Trans-Oct-2-enoyl-CoA  (cytosol)
   Genes: WP_035238989.1 or WP_035242511.1 or WP_035242547.1

6. 3-hydroxyacyl-CoA dehydratase (3-hydroxyoctanoyl-CoA), EC 4.2.1.74
   (S)-3-Hydroxyoctanoyl-CoA <=> H2O + Trans-Oct-2-enoyl-CoA  (cytosol)
   Genes: WP_035236052.1 or WP_035237235.1 or WP_035237801.1 or WP_035241898.1

7. Acyl-CoA dehydrogenase (dodecanoyl-CoA), EC 1.3.99.3
   Dodecanoyl-CoA (n-C12:0CoA) + FAD => Trans-Dodec-2-enoyl-CoA + FADH2  (cytosol)
   Genes: WP_035238989.1 or WP_035242511.1 or WP_035242547.1

8. 3-hydroxyacyl-CoA dehydratase (3-hydroxydodecanoyl-CoA), EC 4.2.1.74
   (S)-3-Hydroxydodecanoyl-CoA <=> Trans-Dodec-2-enoyl-CoA + H2O  (cytosol)
   Genes: WP_035236052.1 or WP_035237235.1 or WP_035237801.1 or WP_035241898.1

9. Acyl-CoA dehydrogenase (tetradecanoyl-CoA), EC 1.3.99.3
   FAD + Tetradecanoyl-CoA (n-C14:0CoA) <=> FADH2 + Trans-Tetradec-2-enoyl-CoA  (cytosol)
   Genes: WP_035238989.1 or WP_035242511.1 or WP_035242547.1

10. 3-cis-2-trans-enoyl-CoA isomerase, EC 5.3.3.8
   Tetradecenoyl-CoA (n-C14:1CoA) <=> Trans-Tetradec-2-enoyl-CoA  (cytosol)
   Genes: WP_035236052.1 or WP_035237235.1 or WP_035237801.1 or WP_035238499.1 or WP_035241898.1

11. 3-hydroxyacyl-CoA dehydratase (3-hydroxytetradecanoyl-CoA), EC 4.2.1.74
   (S)-3-Hydroxytetradecanoyl-CoA <=> H2O + Trans-Tetradec-2-enoyl-CoA  (cytosol)
   Genes: WP_035236052.1 or WP_035237235.1 or WP_035237801.1 or WP_035241898.1

12. Acyl-CoA dehydrogenase (octadecanoyl-CoA)
   FAD + Stearoyl-CoA (n-C18:0CoA) <=> FADH2 + Trans-Octadec-2-enoyl-CoA  (cytosol)
   Genes: WP_035238989.1 or WP_035242511.1 or WP_035242547.1

13. 3-cis-2-trans-enoyl-CoA isomerase, EC 5.3.3.8
   Octadecenoyl-CoA (n-C18:1CoA) <=> Trans-Octadec-2-enoyl-CoA  (cytosol)
   Genes: WP_035236052.1 or WP_035237235.1 or WP_035237801.1 or WP_035238499.1 or WP_035241898.1

14. 3-hydroxyacyl-CoA dehydratase (3-hydroxyoctadecanoyl-CoA), EC 4.2.1.134
   (S)-3-Hydroxyoctadecanoyl-CoA <=> H2O + Trans-Octadec-2-enoyl-CoA  (cytosol)
   Genes: WP_035236052.1 or WP_035237235.1 or WP_035237801.1 or WP_035241898.1

15. 3-cis-2-trans-enoyl-CoA isomerase, EC 5.3.3.8
   Hexadecenoyl-CoA (n-C16:1CoA) <=> Trans-Hexadec-2-enoyl-CoA  (cytosol)
   Genes: WP_035236052.1 or WP_035237235.1 or WP_035237801.1 or WP_035238499.1 or WP_035241898.1

16. Acyl-CoA dehydrogenase (hexadecanoyl-CoA), EC 1.3.99.3
   FAD + Palmitoyl-CoA (n-C16:0CoA) <=> FADH2 + Trans-Hexadec-2-enoyl-CoA  (cytosol)
   Genes: WP_035238989.1 or WP_035242511.1 or WP_035242547.1

17. 3-hydroxyacyl-CoA dehydratase (3-hydroxyhexadecanoyl-CoA), EC 4.2.1.74
   (S)-3-Hydroxyhexadecanoyl-CoA <=> H2O + Trans-Hexadec-2-enoyl-CoA  (cytosol)
   Genes: WP_035236052.1 or WP_035237235.1 or WP_035237801.1 or WP_035241898.1

18. Acetyl-CoA C-acetyltransferase, EC 2.3.1.9
   2 Acetyl-CoA <=> Acetoacetyl-CoA + CoA  (cytosol)
   Genes: WP_035235479.1 or WP_035235994.1 or WP_035238344.1 or WP_035238683.1

19. 3-hydroxyacyl-CoA dehydrogenase (acetoacetyl-CoA), EC 1.1.1.35
   Acetoacetyl-CoA + H+ + NADH <=> (S)-3-Hydroxybutanoyl-CoA + NAD+  (cytosol)
   Genes: WP_035238342.1

20. 3-hydroxyacyl-CoA dehydrogenase (acetoacetyl-CoA), EC 1.1.1.35
   (S)-3-Hydroxybutanoyl-CoA + NAD+ => Acetoacetyl-CoA + H+ + NADH  (cytosol)
   Genes: WP_035238499.1

21. Acetyl-CoA C-acyltransferase (butanoyl-CoA) (r), EC 2.3.1.9
   Acetyl-CoA + Butanoyl-CoA <=> 3-Oxohexanoyl-CoA + CoA  (cytosol)
   Genes: WP_035235479.1 or WP_035235994.1

22. 3-hydroxyacyl-CoA dehydrogenase (3-oxohexanoyl-CoA), EC 1.1.1.35
   3-Oxohexanoyl-CoA + H+ + NADH <=> (S)-3-Hydroxyhexanoyl-CoA + NAD+  (cytosol)
   Genes: WP_035235476.1 or WP_035238342.1

23. 3-hydroxyacyl-CoA dehydrogenase (3-oxohexanoyl-CoA), EC 1.1.1.35
   (S)-3-Hydroxyhexanoyl-CoA + NAD+ => 3-Oxohexanoyl-CoA + H+ + NADH  (cytosol)
   Genes: WP_035238499.1

24. Acetyl-CoA C-acyltransferase (hexanoyl-CoA) (r), EC 2.3.1.9
   Acetyl-CoA + Hexanoyl-CoA (n-C6:0CoA) <=> 3-Oxooctanoyl-CoA + CoA  (cytosol)
   Genes: WP_035235479.1 or WP_035235994.1

25. 3-hydroxyacyl-CoA dehydrogenase (3-oxooctanoyl-CoA), EC 1.1.1.35
   3-Oxooctanoyl-CoA + H+ + NADH <=> (S)-3-Hydroxyoctanoyl-CoA + NAD+  (cytosol)
   Genes: WP_035235476.1 or WP_035238342.1

26. 3-hydroxyacyl-CoA dehydrogenase (3-oxooctanoyl-CoA), EC 1.1.1.35
   (S)-3-Hydroxyoctanoyl-CoA + NAD+ => 3-Oxooctanoyl-CoA + H+ + NADH  (cytosol)
   Genes: WP_035238499.1

27. Acetyl-CoA C-acyltransferase (octanoyl-CoA) (r), EC 2.3.1.9
   Acetyl-CoA + Octanoyl-CoA (n-C8:0CoA) <=> 3-Oxodecanoyl-CoA + CoA  (cytosol)
   Genes: WP_035235479.1 or WP_035235994.1

28. 3-hydroxyacyl-CoA dehydrogenase (3-oxodecanoyl-CoA), EC 1.1.1.35
   3-Oxodecanoyl-CoA + H+ + NADH <=> (S)-3-Hydroxydecanoyl-CoA + NAD+  (cytosol)
   Genes: WP_035235476.1 or WP_035238342.1

29. 3-hydroxyacyl-CoA dehydratase (3-hydroxydecanoyl-CoA), EC 4.2.1.74
   (S)-3-Hydroxydecanoyl-CoA <=> Trans-Dec-2-enoyl-CoA + H2O  (cytosol)
   Genes: WP_035236052.1 or WP_035237235.1 or WP_035237801.1 or WP_035241898.1

30. Acyl-CoA dehydrogenase (decanoyl-CoA), EC 1.3.99.3
   Decanoyl-CoA (n-C10:0CoA) + FAD <=> Trans-Dec-2-enoyl-CoA + FADH2  (cytosol)
   Genes: WP_035238989.1 or WP_035242511.1 or WP_035242547.1

31. 3-hydroxyacyl-CoA dehydrogenase (3-oxodecanoyl-CoA), EC 1.1.1.35
   (S)-3-Hydroxydecanoyl-CoA + NAD+ => 3-Oxodecanoyl-CoA + H+ + NADH  (cytosol)
   Genes: WP_035238499.1

32. Acetyl-CoA C-acyltransferase (decanoyl-CoA) (r), EC 2.3.1.9
   3-Oxododecanoyl-CoA + CoA => Acetyl-CoA + Decanoyl-CoA (n-C10:0CoA)  (cytosol)
   Genes: WP_035235479.1 or WP_035235994.1

33. Acetyl-CoA C-acyltransferase (dodecanoyl-CoA) (r), EC 2.3.1.9
   Acetyl-CoA + Dodecanoyl-CoA (n-C12:0CoA) <=> 3-Oxotetradecanoyl-CoA + CoA  (cytosol)
   Genes: WP_035235479.1 or WP_035235994.1

34. 3-hydroxyacyl-CoA dehydrogenase (3-oxotetradecanoyl-CoA), EC 1.1.1.35
   3-Oxotetradecanoyl-CoA + H+ + NADH <=> (S)-3-Hydroxytetradecanoyl-CoA + NAD+  (cytosol)
   Genes: WP_035235476.1 or WP_035238342.1

35. 3-hydroxyacyl-CoA dehydrogenase (3-oxotetradecanoyl-CoA), EC 1.1.1.35
   (S)-3-Hydroxytetradecanoyl-CoA + NAD+ => 3-Oxotetradecanoyl-CoA + H+ + NADH  (cytosol)
   Genes: WP_035238499.1

36. Acetyl-CoA C-acyltransferase (tetradecanoyl-CoA) (r), EC 2.3.1.9
   Acetyl-CoA + Tetradecanoyl-CoA (n-C14:0CoA) <=> 3-Oxohexadecanoyl-CoA + CoA  (cytosol)
   Genes: WP_035235479.1 or WP_035235994.1

37. 3-hydroxyacyl-CoA dehydrogenase (3-oxohexadecanoyl-CoA), EC 1.1.1.35
   3-Oxohexadecanoyl-CoA + H+ + NADH <=> (S)-3-Hydroxyhexadecanoyl-CoA + NAD+  (cytosol)
   Genes: WP_035235476.1 or WP_035238342.1

38. 3-hydroxyacyl-CoA dehydrogenase (3-oxohexadecanoyl-CoA), EC 1.1.1.35
   (S)-3-Hydroxyhexadecanoyl-CoA + NAD+ => 3-Oxohexadecanoyl-CoA + H+ + NADH  (cytosol)
   Genes: WP_035238499.1

39. Acetyl-CoA acyltransferase (hexadecanoyl-CoA), (r)
   3-Oxooctadecanoyl-CoA + CoA <=> Acetyl-CoA + Palmitoyl-CoA (n-C16:0CoA)  (cytosol)
   Genes: WP_035235994.1

40. Acetyl-CoA carboxylase, EC 6.4.1.2
   Acetyl-CoA + ATP + Bicarbonate => ADP + H+ + Malonyl-CoA + Phosphate  (cytosol)

41. Malonyl-CoA-ACP transacylase, EC 2.3.1.86
   Acyl carrier protein + Malonyl-CoA <=> CoA + Malonyl-[acyl-carrier protein]  (cytosol)

42. Fatty acid biosynthesis (n-C16:0)
   Acetoacetyl-ACP + 20 H+ + 6 Malonyl-[acyl-carrier protein] + 14 NADPH => 6 Acyl carrier protein + 6 CO2 + 7 H2O + 14 NADP+ + Palmitoyl-ACP (n-C16:0ACP)  (cytosol)

43. Acetyl-CoA ACP transacylase, EC 2.3.1.86
   Acyl carrier protein + Acetyl-CoA <=> Acetyl-ACP + CoA  (cytosol)
   Genes: WP_035236576.1 or WP_035238416.1 or WP_035240526.1 or WP_035242582.1

44. Beta-ketoacyl-ACP synthase, EC 2.3.1.86
   Acetyl-ACP + H+ + Malonyl-[acyl-carrier protein] => Acyl carrier protein + Acetoacetyl-ACP + CO2  (cytosol)
   Genes: WP_035235865.1 or WP_035235939.1 or WP_035236574.1 or WP_035236576.1 or WP_035238416.1 or WP_035239021.1 or WP_035240526.1 or WP_035242582.1

45. Beta-ketoacyl-ACP synthase (2), EC 2.3.1.180
   Acetyl-CoA + H+ + Malonyl-[acyl-carrier protein] => Acetoacetyl-ACP + CO2 + CoA  (cytosol)
   Genes: WP_035236576.1 or WP_035240526.1 or WP_035242582.1

46. 3-hydroxy-myristoyl-ACP synthesis
   Dodecanoyl-ACP (n-C12:0ACP) + 2 H+ + Malonyl-[acyl-carrier protein] + NADPH => (R)-3-Hydroxytetradecanoyl-[acyl-carrier protein] + Acyl carrier protein + CO2 + NADP+  (cytosol)
   Genes: (WP_035235939.1 and WP_035235943.1) or (WP_035235943.1 and WP_035236574.1)

47. Malonyl-ACP decarboxylase, EC 4.1.1.87
   H+ + Malonyl-[acyl-carrier protein] => Acetyl-ACP + CO2  (cytosol)
   Genes: WP_035236574.1 or WP_035236576.1 or WP_035238416.1 or WP_035240526.1 or WP_035242582.1

48. 3-hydroxyacyl-CoA dehydrogenase (3-oxododecanoyl-CoA), EC 1.1.1.35
   3-Oxododecanoyl-CoA + H+ + NADH <=> (S)-3-Hydroxydodecanoyl-CoA + NAD+  (cytosol)
   Genes: WP_035235476.1 or WP_035238342.1

49. 3-hydroxyacyl-CoA dehydrogenase (3-oxododecanoyl-CoA), EC 1.1.1.35
   (S)-3-Hydroxydodecanoyl-CoA + NAD+ => 3-Oxododecanoyl-CoA + H+ + NADH  (cytosol)
   Genes: WP_035238499.1

50. 3-hydroxyacyl-CoA dehydrogenase (3-oxooctadecanoyl-CoA), peroxisomal, EC 1.1.1.35
   3-Oxooctadecanoyl-CoA + H+ + NADH <=> (S)-3-Hydroxyoctadecanoyl-CoA + NAD+  (cytosol)
   Genes: WP_035238342.1

51. 3-hydroxyacyl-CoA dehydrogenase (3-oxooctadecanoyl-CoA), EC 1.1.1.35
   (S)-3-Hydroxyoctadecanoyl-CoA + NAD+ => 3-Oxooctadecanoyl-CoA + H+ + NADH  (cytosol)
   Genes: WP_035238499.1

Genes: WP_035235479.1, WP_035235994.1, WP_035238344.1, WP_035238683.1, WP_035238989.1, WP_035242511.1, WP_035242547.1, WP_035236576.1, WP_035238416.1, WP_035240526.1, WP_035242582.1, WP_035236052.1, WP_035237235.1, WP_035237801.1, WP_035238499.1, WP_035241898.1, WP_035238342.1, WP_035235476.1, WP_035235865.1, WP_035235939.1, WP_035236574.1, WP_035239021.1, WP_035235943.1

Subsystem: Membrane Lipid Metabolism